A KEGG organism pathway
Organism: Haloplanus ruber MBLA0145
Projected from a reference pathway through KEGG orthologs, so not all of it need apply to this organism.
Only part of this genome's gene assignments is listed here.

Reactions
* Phenylpyruvate <=> L-Phenylalanine. L-Phenylalanine + 2-Oxoglutarate <=> Phenylpyruvate + L-Glutamate (R00694, EC 2.6.1.9). Catalysed by histidinol-phosphate aminotransferase: hisC (ACOZ4L_02970).

This pathway is Phenylalanine metabolism - Haloplanus ruber MBLA0145.
KEGG pathway hrl00360
Class: Metabolism > Amino acid metabolism
